A KEGG organism pathway
Organism: Anaerocolumna cellulosilytica (Prokaryotes > Bacteria > Clostridia > Anaerocolumna)
The steps and any description are KEGG's general ones. This genome's genes are matched to them by orthology.

[Reaction sequence 1]
1. D-Galactose <=> alpha-D-Galactose (R10619, EC 5.1.3.3). Catalysed by aldose 1-epimerase: galM (acsn021_10700).
2. alpha-D-Galactose => alpha-D-Galactose 1-phosphate. ATP + alpha-D-Galactose <=> ADP + alpha-D-Galactose 1-phosphate (R01092, EC 2.7.1.6). Catalysed by galactokinase: galK (acsn021_23100).
3. alpha-D-Galactose 1-phosphate + UDP-glucose <=> UDP-alpha-D-galactose + D-Glucose 1-phosphate. UDP-glucose + alpha-D-Galactose 1-phosphate <=> D-Glucose 1-phosphate + UDP-alpha-D-galactose (R00955, EC 2.7.7.12). Catalysed by UDPglucose--hexose-1-phosphate uridylyltransferase: galT (acsn021_23080).
4. UDP-alpha-D-galactose <=> UDP-glucose. UDP-glucose <=> UDP-alpha-D-galactose (R00291, EC 5.1.3.2). Catalysed by UDP-glucose 4-epimerase: acsn021_09530, GalE (acsn021_23090), acsn021_05320.

[Further reactions]
  UDP-alpha-D-galactose <=> UDP-alpha-D-galactofuranose (R00505, EC 5.4.99.9). Catalysed by UDP-galactopyranose mutase: acsn021_30400.
  D-Tagatose 6-phosphate <=> D-Tagatose 1,6-bisphosphate. D-Tagatose 6-phosphate + ATP <=> D-Tagatose 1,6-bisphosphate + ADP (R03236, EC 2.7.1.11). Catalysed by 6-phosphofructokinase 1: pfkA (acsn021_05600); ATP-dependent phosphofructokinase / diphosphate-dependent phosphofructokinase: pfp (acsn021_44490).
  D-Tagatose 6-phosphate <=> D-Tagatose 1,6-bisphosphate. CTP + D-Tagatose 6-phosphate <=> CDP + D-Tagatose 1,6-bisphosphate (R03237, EC 2.7.1.11). Catalysed by 6-phosphofructokinase 1: pfkA.
  D-Tagatose 6-phosphate <=> D-Tagatose 1,6-bisphosphate. UTP + D-Tagatose 6-phosphate <=> UDP + D-Tagatose 1,6-bisphosphate (R03238, EC 2.7.1.11). Catalysed by 6-phosphofructokinase 1: pfkA.
  D-Tagatose 6-phosphate <=> D-Tagatose 1,6-bisphosphate. ITP + D-Tagatose 6-phosphate <=> IDP + D-Tagatose 1,6-bisphosphate (R03239, EC 2.7.1.11). Catalysed by 6-phosphofructokinase 1: pfkA.
  Lactose => alpha-D-Glucose + D-Galactose. Lactose + H2O <=> alpha-D-Glucose + D-Galactose (R01678, EC 3.2.1.23). Catalysed by beta-galactosidase: acsn021_16050, acsn021_17960, acsn021_19070, acsn021_19260, acsn021_30990, acsn021_08240.
  alpha-D-Glucose <=> alpha-D-Glucose 6-phosphate. ATP + alpha-D-Glucose <=> ADP + alpha-D-Glucose 6-phosphate (R01786, EC 2.7.1.2). Catalysed by glucokinase: glcK (acsn021_05440).
  Galactan => D-Galactose. Galactan + H2O <=> D-Galactose + Galactan (R01105, EC 3.2.1.23). Catalysed by beta-galactosidase: acsn021_16050, acsn021_17960, acsn021_19070, acsn021_19260, acsn021_30990, acsn021_08240; beta-galactosidase: acsn021_16400, acsn021_36450, bgaC (acsn021_07470), acsn021_07940.
  alpha-D-Galactosyl-(1->3)-1D-myo-inositol <=> D-Galactose + myo-Inositol. alpha-D-Galactosyl-(1->3)-1D-myo-inositol + H2O <=> myo-Inositol + D-Galactose (R01194, EC 3.2.1.22). Catalysed by alpha-galactosidase: acsn021_34280, acsn021_36290, acsn021_03160.
  Raffinose => Sucrose. Raffinose + H2O <=> D-Galactose + Sucrose (R01103, EC 3.2.1.22). Catalysed by alpha-galactosidase: acsn021_34280, acsn021_36290, acsn021_03160.
  Sucrose => D-Glucose + D-Fructose. Sucrose + H2O <=> D-Fructose + D-Glucose (R00801, EC 3.2.1.10, 3.2.1.20). Catalysed by oligo-1,6-glucosidase: acsn021_13830; alpha-glucosidase: acsn021_24400, acsn021_02160, acsn021_04320.
  Melibiose => D-Galactose + D-Glucose. Melibiose + H2O <=> D-Galactose + D-Glucose (R01101, EC 3.2.1.22). Catalysed by alpha-galactosidase: acsn021_34280, acsn021_36290, acsn021_03160.
  Stachyose => D-Galactose + Raffinose. Stachyose + H2O <=> Raffinose + D-Galactose (R03634, EC 3.2.1.22). Catalysed by alpha-galactosidase: acsn021_34280, acsn021_36290, acsn021_03160.
  D-Gal alpha 1->6D-Gal alpha 1->6D-Glucose => Melibiose + D-Galactose. D-Gal alpha 1->6D-Gal alpha 1->6D-Glucose + H2O <=> D-Galactose + Melibiose (R05549, EC 3.2.1.22). Catalysed by alpha-galactosidase: acsn021_34280, acsn021_36290, acsn021_03160.
  D-Glucose 1-phosphate <=> alpha-D-Glucose 6-phosphate (R00959, EC 5.4.2.2). Catalysed by phosphoglucomutase: acsn021_03330.
  3-beta-D-Galactosyl-sn-glycerol <=> Glycerol + D-Galactose. 3-beta-D-Galactosyl-sn-glycerol + H2O <=> D-Galactose + Glycerol (R01104, EC 3.2.1.22). Catalysed by alpha-galactosidase: acsn021_34280, acsn021_36290, acsn021_03160.
  Epimelibiose <=> D-Mannose + D-Galactose. Epimelibiose + H2O <=> D-Mannose + D-Galactose (R01329, EC 3.2.1.22). Catalysed by alpha-galactosidase: acsn021_34280, acsn021_36290, acsn021_03160.
  Melibiitol <=> D-Sorbitol + D-Galactose. Melibiitol + H2O <=> D-Sorbitol + D-Galactose (R02926, EC 3.2.1.22). Catalysed by alpha-galactosidase: acsn021_34280, acsn021_36290, acsn021_03160.

Name of this pathway: Galactose metabolism - Anaerocolumna cellulosilytica
KEGG pathway acel00052
Class: Metabolism > Carbohydrate metabolism

[Modules complete in this genome]
  Galactose degradation, Leloir pathway, galactose => alpha-D-glucose-1P (M00632)
  UDP-Gal biosynthesis, Gal => UDP-Gal (M00554)
  UDP-Galf biosynthesis, UDP-Glc => UDP-Galf (M01004)
